Organism: Magnusiomyces paraingens. Proteins placed by automatic annotation (unreviewed entries).

Member: succinate-semialdehyde dehydrogenase (NAD(+)) (EC 1.2.1.24); succinate-semialdehyde dehydrogenase [NAD(P)(+)] (EC 1.2.1.16); succinate-semialdehyde dehydrogenase (NADP(+)) (EC 1.2.1.79). Genes: SAPINGB_P001450 (A0A5E8B5Z9)
  succinate semialdehyde + NAD(+) + H2O = succinate + NADH + 2 H(+) [RHEA:13217]
  succinate semialdehyde + NADP(+) + H2O = succinate + NADPH + 2 H(+) [RHEA:13213]

Pathway: 4-aminobutanoate degradation (amino-acid degradation) in Magnusiomyces paraingens.
